Cobalamin transport and metabolism - Arachidicoccus terrestris
KEGG pathway atee04980
Organism: Arachidicoccus terrestris (Prokaryotes > Bacteria > Bacteroidota > Arachidicoccus)
Projected from a reference pathway through KEGG orthologs, so not all of it need apply to this organism.
Class: Organismal Systems > Digestive system

Interactions and regulation (reference wiring, genes placed by orthology)
- Key: -> activation, -| inhibition, => induced expression, =| repressed expression, --- binding, -+- dissociation, ..> indirect effect, -/- lost interaction, ... state change.
- K9M52_06985 [MMAB] -> Cob(II)alamin (binding/association)

Genes
- K9M52_06985: cob(I)yrinic acid a,c-diamide adenosyltransferase [K00798; EC 2.5.1.17]
- K9M52_17190: cobalamin-dependent protein [K00548; EC 2.1.1.13]
- K9M52_17195: homocysteine S-methyltransferase family protein [K00548; EC 2.1.1.13]
